A KEGG organism pathway
Organism: Caloenas nicobarica (Nicobar pigeon) (Eukaryotes > Animals > Birds > other Neoaves)
Projected from a reference pathway through KEGG orthologs, so not all of it need apply to this organism.
Only part of this genome's gene assignments is listed here.

[Interactions and regulation (reference wiring, genes placed by orthology)]
- LSP1 indirectly activates HRAS group (HRAS, KRAS, NRAS, MRAS, RRAS2, 136002954 [RRAS]) by phosphorylation.
- HRAS group activates RAF1.
- SYK activates PLCG2.
- SYK binds PTPN11/135997365 [PTPN11].
- SYK indirectly activates MAP3K14 by phosphorylation.
- PLCG2 activates D-myo-Inositol 1,4,5-trisphosphate and Diacylglycerol.
- D-myo-Inositol 1,4,5-trisphosphate activates ITPR1/ITPR2.
- MAP3K14 activates CHUK by phosphorylation.
- CHUK activates NFKB2 by phosphorylation.
- Calcium cation activates CALM2 group (CALM2, CALM1, CALML4, 135995068 [CALM]).
- CALM2 group activates PPP3CA group (PPP3CA, PPP3CB, PPP3CC, PPP3R1).
- PPP3CA group activates NFATC1/NFATC2/NFATC3 by dephosphorylation.
- NFATC1/NFATC2/NFATC3 induces expression of IL10, EGR2 and PTGS2.
- D-Mannose activates 135999744 [CLEC6A].
- 135999744 [CLEC6A] binds FCER1G.
- FCER1G binds SYK.
- SYK activates CARD9.
- CARD9 binds BCL10.
- D-Mannose activates 136000994 [CLEC4L_M].
- 136000994 [CLEC4L_M] binds LSP1.
- LSP1 binds ARHGEF12.
- LSP1 indirectly activates SRC.
- ARHGEF12 activates HRAS group and RHOA.
- RHOA indirectly activates PAK1.
- PAK1 activates RAF1 by phosphorylation.
- RAF1 binds KSR1 and PLK3.
- SRC activates RAF1 by phosphorylation.
- PRKCD activates MAPK1.
- PRKCD activates CARD9 by phosphorylation.
- MAPK1 indirectly activates Hydrogen peroxide/Hydroxyl radical.
- The complex of CARD9 + BCL10 activates the complex of IKBKG + CHUK/IKBKB, MAPK11 group (MAPK11, MAPK13, MAPK14, MAPK12), MAPK10/MAPK8/MAPK9 and MAPK1.
- MAPK1 activates JUN by phosphorylation.
- MAPK10/MAPK8/MAPK9 activates JUN by phosphorylation.
- MAPK11 group activates JUN by phosphorylation.
- The complex of IKBKG + CHUK/IKBKB phosphorylates NFKBIA.
- NFKBIA dissociates from NFKB1.
- The complex of CARD9 + BCL10 activates the complex of IKBKG + CHUK/IKBKB, MAPK11 group, MAPK10/MAPK8/MAPK9 and MAPK1.
- The complex of IKBKG + CHUK/IKBKB phosphorylates NFKBIA.
- NFKBIA dissociates from NFKB1.
- IKBKG binds CHUK/IKBKB.
- JUN induces expression of IL12A/IL12B/135988739 [IL12B].
- NFKB1 induces expression of 135998428 [IL1B], IL6, IL12A/IL12B/135988739 [IL12B], IL10 and IL23A.
- L-Fucose activates 136000994 [CLEC4L_M].
- LSP1 binds IKBKE and CYLD/135985177 [CYLD].
- IKBKE activates STAT1 by phosphorylation.
- IKBKE inhibits CYLD/135985177 [CYLD] by phosphorylation.
- CYLD/135985177 [CYLD] inhibits BCL3.
- MAPKAPK2 activates LSP1 by phosphorylation.
- NFKB1 induces expression of IL6, IL10 and IL12A/IL12B/135988739 [IL12B].
- STAT1 binds STAT2.
- NFKB1 induces expression of IL6, IL23A and 135998428 [IL1B].
- The complex of STAT2 + STAT1 induces expression of IL17D.
- Mycobacterial trehalose dimycolate activates 136000097 [CLEC4E].
- 136000097 [CLEC4E] binds FCER1G.
- D-Mannose activates 136000097 [CLEC4E].
- The complex of CARD9 + BCL10 activates the complex of IKBKG + CHUK/IKBKB.
- The complex of CARD9 + BCL10 indirectly activates PIK3CB group (PIK3CB, PIK3CA, PIK3CD, PIK3R2, PIK3R1, PIK3R3).
- PIK3CB group indirectly activates AKT3/AKT1/AKT2.
- AKT3/AKT1/AKT2 activates MDM2 by phosphorylation.
- The complex of IKBKG + CHUK/IKBKB phosphorylates NFKBIA.
- NFKBIA dissociates from NFKB1.
- MDM2 binds IRF1.
- BCL3 binds NFKB1.
- The complex of BCL3 + NFKB1 induces expression of IL10 and CCL17.
- The complex of BCL3 + NFKB1 represses expression of IL6, IL12A/IL12B/135988739 [IL12B] and IL23A.
- The complex of MDM2 + IRF1 represses expression of IL12A/IL12B/135988739 [IL12B].
- The complex of CARD9 + BCL10 activates the complex of IKBKG + CHUK/IKBKB.
- NFKB1 induces expression of IL6, IL23A, IL12A/IL12B/135988739 [IL12B] and 135998428 [IL1B].
- NFATC1/NFATC2/NFATC3 induces expression of IL17D.

[Genes]
- PIK3CB (135991326): phosphatidylinositol-4,5-bisphosphate 3-kinase catalytic subunit alpha/beta/delta [K00922; EC 2.7.1.153]
- PIK3CA (135991656): phosphatidylinositol-4,5-bisphosphate 3-kinase catalytic subunit alpha/beta/delta [K00922; EC 2.7.1.153]
- PIK3CD (135997453): phosphatidylinositol-4,5-bisphosphate 3-kinase catalytic subunit alpha/beta/delta [K00922; EC 2.7.1.153]
- 135995707: caspase 1 [K01370; EC 3.4.22.36]
- CALM2 (135986695): calmodulin [K02183]
- CALM1 (135989909): calmodulin [K02183]
- CALML4 (135992725): calmodulin [K02183]
- 135995068: calmodulin [K02183]
- NFKB1 (135988769): nuclear factor NF-kappa-B p105 subunit [K02580]
- PIK3R2 (135999029): phosphoinositide-3-kinase regulatory subunit alpha/beta/delta [K02649]
- PIK3R1 (136001334): phosphoinositide-3-kinase regulatory subunit alpha/beta/delta [K02649]
- PIK3R3 (136001359): phosphoinositide-3-kinase regulatory subunit alpha/beta/delta [K02649]
- HRAS (135988832): GTPase HRas [K02833]
- PPP3CA (135988127): serine/threonine-protein phosphatase 2B catalytic subunit [K04348; EC 3.1.3.16]
- PPP3CB (135990667): serine/threonine-protein phosphatase 2B catalytic subunit [K04348; EC 3.1.3.16]
- PPP3CC (135998372): serine/threonine-protein phosphatase 2B catalytic subunit [K04348; EC 3.1.3.16]
- RAF1 (135993157): RAF proto-oncogene serine/threonine-protein kinase [K04366; EC 2.7.11.1]
- MAPK1 (135995149): mitogen-activated protein kinase 1/3 [K04371; EC 2.7.11.24]
- PAK1 (135989802): p21-activated kinase 1 [K04409; EC 2.7.11.1]
- MAPK10 (135987959): mitogen-activated protein kinase 8/9/10 (c-Jun N-terminal kinase) [K04440; EC 2.7.11.24]
- MAPK8 (135990614): mitogen-activated protein kinase 8/9/10 (c-Jun N-terminal kinase) [K04440; EC 2.7.11.24]
- MAPK9 (135993717): mitogen-activated protein kinase 8/9/10 (c-Jun N-terminal kinase) [K04440; EC 2.7.11.24]
- MAPK11 (135984398): p38 MAP kinase [K04441; EC 2.7.11.24]
- MAPK13 (135996989): p38 MAP kinase [K04441; EC 2.7.11.24]
- MAPK14 (135997224): p38 MAP kinase [K04441; EC 2.7.11.24]
- MAPK12 (136003280): p38 MAP kinase [K04441; EC 2.7.11.24]
- MAPKAPK2 (135997113): mitogen-activated protein kinase-activated protein kinase 2 [K04443; EC 2.7.11.1]
- NFATC1 (135985384): nuclear factor of activated T-cells, cytoplasmic 1 [K04446]
- JUN (136002542): transcription factor AP-1 [K04448]
- AKT3 (135987259): RAC serine/threonine-protein kinase [K04456; EC 2.7.11.1]
- AKT1 (135989099): RAC serine/threonine-protein kinase [K04456; EC 2.7.11.1]
- AKT2 (136001055): RAC serine/threonine-protein kinase [K04456; EC 2.7.11.1]
- MAP3K14 (135998069): mitogen-activated protein kinase kinase kinase 14 [K04466; EC 2.7.11.25]
- CHUK (135990704): inhibitor of nuclear factor kappa-B kinase subunit alpha [K04467; EC 2.7.11.10]
- NFKB2 (135990617): nuclear factor of kappa light polypeptide gene enhancer in B-cells 2 [K04469]
- RHOA (135993258): Ras homolog gene family, member A [K04513]
- 135998428: interleukin 1 beta [K04519]
- NFKBIA (135989276): NF-kappa-B inhibitor alpha [K04734]
- ITPR1 (135993176): inositol 1,4,5-triphosphate receptor type 1 [K04958]
- ITPR2 (135984500): inositol 1,4,5-triphosphate receptor type 2 [K04959]
- IL6 (135985971): interleukin 6 [K05405]
- IL12A (135991701): interleukin 12A [K05406]
- 135988739: interleukin 12B [K05425]
- IL12B (135994063): interleukin 12B [K05425]
- IL23A (136000458): interleukin 23 subunit alpha [K05426]
- IL10 (135997178): interleukin 10 [K05443]
- IL17D (135997148): interleukin 17D [K05492]
- SRC (135994674): tyrosine-protein kinase Src [K05704; EC 2.7.10.2]
- SYK (136001935): spleen tyrosine kinase [K05855; EC 2.7.10.2]
- PLCG2 (135991923): phosphatidylinositol phospholipase C, gamma-2 [K05859; EC 3.1.4.11]
- PRKCD (135992876): novel protein kinase C delta type [K06068; EC 2.7.11.13]
- PPP3R1 (135987059): serine/threonine-protein phosphatase 2B regulatory subunit [K06268]
- 136000994: C-type lectin domain family 4 member L/M [K06563]
- MDM2 (135998517): E3 ubiquitin-protein ligase Mdm2 [K06643; EC 2.3.2.27]
- IKBKB (135998531): inhibitor of nuclear factor kappa-B kinase subunit beta [K07209; EC 2.7.11.10]
- IKBKG (135999630): inhibitor of nuclear factor kappa-B kinase subunit gamma [K07210]
- IKBKE (135997042): inhibitor of nuclear factor kappa-B kinase subunit epsilon [K07211; EC 2.7.11.10]
- PTPN11 (135995222): tyrosine-protein phosphatase non-receptor type 11 [K07293; EC 3.1.3.48]
- 135997365: tyrosine-protein phosphatase non-receptor type 11 [K07293; EC 3.1.3.48]
- BCL10 (136001972): B-cell CLL/lymphoma 10 [K07368]
- ARHGEF12 (135998736): Rho guanine nucleotide exchange factor 12 [K07532]
- KRAS (135999385): GTPase KRas [K07827]
- NRAS (135997059): GTPase NRas [K07828]
- 136002954: Ras-related protein R-Ras [K07829]
- RRAS2 (135989057): Ras-related protein R-Ras2 [K07830]
- MRAS (135990105): Ras-related protein M-Ras [K07831]
- FCER1G (136000232): high affinity immunoglobulin epsilon receptor subunit gamma [K07983]
- 135985177: ubiquitin carboxyl-terminal hydrolase CYLD [K08601; EC 3.4.19.12]
- CYLD (135991875): ubiquitin carboxyl-terminal hydrolase CYLD [K08601; EC 3.4.19.12]
- PLK3 (136001739): polo-like kinase 3 [K08862; EC 2.7.11.21]
- BCL3 (136002686): B-cell CLL/lymphoma 3 protein [K09258]
- IRF1 (135993972): interferon regulatory factor 1 [K09444]
- 136000097: C-type lectin domain family 4 member E [K10059]
- STAT1 (135990085): signal transducer and activator of transcription 1 [K11220]
- STAT2 (136000433): signal transducer and activator of transcription 2 [K11221]
- PTGS2 (135996786): prostaglandin-endoperoxide synthase 2 [K11987; EC 1.14.99.1]
- EGR2 (135991005): early growth response protein 2 [K12496]
- CARD9 (135996469): caspase recruitment domain-containing protein 9 [K12794]
- LSP1 (135989693): lymphocyte-specific protein 1 [K14957]
- KSR1 (135995558): kinase suppressor of Ras 1 [K14958]
- NFATC2 (135994701): nuclear factor of activated T-cells, cytoplasmic 2 [K17332]
- NFATC3 (135991887): nuclear factor of activated T-cells, cytoplasmic 3 [K17333]
- 135999744: C-type lectin domain family 6 member A [K17514]
- CCL17 (135992235): C-C motif chemokine 17 [K21083]

This pathway is C-type lectin receptor signaling pathway - Caloenas nicobarica (Nicobar pigeon).
KEGG pathway cnic04625
Class: Organismal Systems > Immune system

C-type lectin receptors (CLRs) are a large superfamily of proteins characterized by the presence of one or more C-type lectin-like domains (CTLDs). CLRs function as pattern-recognition receptors (PRRs) for pathogen-derived ligands in dendric cells, macrophages, neutrophils, etc., such as Dectin-1 and Dectin-2 for recognition of fungi-derived B-glucan and high mannose-type carbohydrates. Upon ligand binding, CLRs stimulate intracellular signaling cascades that induce the production of inflammatory cytokines and chemokines, consequently triggering innate and adaptive immunity to pathogens.
